L-tryptophan biosynthesis in Wenjunlia vitaminophila

Class: Amino-acid biosynthesis. Proteins placed by automatic annotation (unreviewed entries).

Sub-pathway: L-tryptophan from chorismate
Step 1 of 5: anthranilate synthase (EC 4.1.3.27). Genes: trpE (AQ490_17370, A0A0T6LVT2)
  chorismate + L-glutamine = anthranilate + pyruvate + L-glutamate + H(+) [RHEA:21732]
Step 2 of 5: anthranilate phosphoribosyltransferase (EC 2.4.2.18). Genes: trpD (AQ490_18295, A0A0T6LV63)
  N-(5-phospho-beta-D-ribosyl)anthranilate + diphosphate = 5-phospho-alpha-D-ribose 1-diphosphate + anthranilate [RHEA:11768]
Step 3 of 5: phosphoribosylanthranilate isomerase (EC 5.3.1.24); 1-(5-phosphoribosyl)-5-[(5-phosphoribosylamino)methylideneamino]imidazole-4-carboxamide isomerase (EC 5.3.1.16). Genes: priA (AQ490_17335, A0A0T6LVT8)
  N-(5-phospho-beta-D-ribosyl)anthranilate = 1-(2-carboxyphenylamino)-1-deoxy-D-ribulose 5-phosphate [RHEA:21540]
  1-(5-phospho-beta-D-ribosyl)-5-[(5-phospho-beta-D-ribosylamino)methylideneamino]imidazole-4-carboxamide = 5-[(5-phospho-1-deoxy-D-ribulos-1-ylimino)methylamino]-1-(5-phospho-beta-D-ribosyl)imidazole-4-carboxamide [RHEA:15469]
Step 4 of 5: indole-3-glycerol-phosphate synthase (EC 4.1.1.48). Genes: trpC (AQ490_03045, A0A0T6LSZ6)
  1-(2-carboxyphenylamino)-1-deoxy-D-ribulose 5-phosphate + H(+) = (1S,2R)-1-C-(indol-3-yl)glycerol 3-phosphate + CO2 + H2O [RHEA:23476]
Step 5 of 5: tryptophan synthase (EC 4.2.1.20). Genes: trpA (AQ490_03055, A0A0T6LT16), trpB (AQ490_03050, A0A0T6LT73)
  (1S,2R)-1-C-(indol-3-yl)glycerol 3-phosphate + L-serine = D-glyceraldehyde 3-phosphate + L-tryptophan + H2O [RHEA:10532]
